Prostaglandin biosynthesis in Molothrus ater

Class: Lipid metabolism. Proteins placed by automatic annotation (unreviewed entries).

Member: prostaglandin-E synthase (EC 5.3.99.3). Genes: Ptges2 (MOLATE_R00688, A0A7L3UVL4)
  prostaglandin H2 = prostaglandin E2 [RHEA:12893]
  prostaglandin H2 = (12S)-hydroxy-(5Z,8E,10E)-heptadecatrienoate + malonaldehyde [RHEA:48644]
Member. Genes: Ptgs1 (MOLATE_R00255, A0A7L3VRW0)
  (9Z,12Z)-octadecadienoate + AH2 + O2 = (13S)-hydroxy-(9Z,11E)-octadecadienoate + A + H2O [RHEA:75451]
  (9Z,12Z)-octadecadienoate + AH2 + O2 = (13R)-hydroxy-(9Z,11E)-octadecadienoate + A + H2O [RHEA:75455]
  (9Z,12Z)-octadecadienoate + AH2 + O2 = (9R)-hydroxy-(10E,12Z)-octadecadienoate + A + H2O [RHEA:75447]
  (9Z,12Z)-octadecadienoate + AH2 + O2 = (9S)-hydroxy-(10E,12Z)-octadecadienoate + A + H2O [RHEA:75459]
